# Indole alkaloid biosynthesis - Alnus glutinosa (common alder)
KEGG pathway aglu00901
Organism: Alnus glutinosa (common alder) (Eukaryotes > Plants > Eudicots > Birch family)
Genes are placed on KEGG's reference pathway by orthology. The organism may not use every step.
Class: Metabolism > Biosynthesis of other secondary metabolites

[Reactions]
- Vindoline + Catharanthine <=> 3',4'-Anhydrovinblastine (R05858). Catalysed by peroxidase PRX1: 133865715, 133866614, 133866845.
- L-Tryptophan => Tryptamine. L-Tryptophan <=> Tryptamine + CO2 (R00685, EC 4.1.1.105, 4.1.1.28). Catalysed by aromatic-L-amino-acid/L-tryptophan decarboxylase: 133856990, 133860963, 133869137, 133869149, 133869152, 133869594, 133869643.
